Organism: [Ruminococcus] lactaris ATCC 29176. Proteins placed by automatic annotation (unreviewed entries).

Sub-pathway: 2-oxobutanoate from L-threonine
Step 1 of 1: threonine ammonia-lyase (EC 4.3.1.19). Genes: ilvA (RUMLAC_01801, B5CQQ4)
  L-threonine = 2-oxobutanoate + NH4(+) [RHEA:22108]

Sub-pathway: L-isoleucine from 2-oxobutanoate
Step 1 of 4: acetolactate synthase (EC 2.2.1.6). Genes: ilvB (RUMLAC_00527, B5CM53), ilvN (RUMLAC_01762, B5CQL5), ilvB (RUMLAC_02417, B5CSF7), ilvN (RUMLAC_02418, B5CSF8)
  2 pyruvate + H(+) = (2S)-2-acetolactate + CO2 [RHEA:25249]
Step 2 of 4: ketol-acid reductoisomerase (NADP(+)) (EC 1.1.1.86); ketol-acid reductoisomerase [NAD(P)(+)] (EC 1.1.1.383). Genes: ilvC (RUMLAC_01763, B5CQL6)
  (2R)-2,3-dihydroxy-3-methylbutanoate + NADP(+) = (2S)-2-acetolactate + NADPH + H(+) [RHEA:22068]
  (2R,3R)-2,3-dihydroxy-3-methylpentanoate + NADP(+) = (S)-2-ethyl-2-hydroxy-3-oxobutanoate + NADPH + H(+) [RHEA:13493]
Step 3 of 4: dihydroxy-acid dehydratase (EC 4.2.1.9). Genes: ilvD (RUMLAC_00528, B5CM54)
  (2R)-2,3-dihydroxy-3-methylbutanoate = 3-methyl-2-oxobutanoate + H2O [RHEA:24809]
  (2R,3R)-2,3-dihydroxy-3-methylpentanoate = (S)-3-methyl-2-oxopentanoate + H2O [RHEA:27694]
Step 4 of 4: branched-chain-amino-acid transaminase (EC 2.6.1.42). Genes: ilvE (RUMLAC_01375, B5CPI1)
  L-isoleucine + 2-oxoglutarate = (S)-3-methyl-2-oxopentanoate + L-glutamate [RHEA:24801]
  L-valine + 2-oxoglutarate = 3-methyl-2-oxobutanoate + L-glutamate [RHEA:24813]
  L-leucine + 2-oxoglutarate = 4-methyl-2-oxopentanoate + L-glutamate [RHEA:18321]

Pathway: L-isoleucine biosynthesis (amino-acid biosynthesis) in [Ruminococcus] lactaris ATCC 29176.
